PlantSEED subsystem: Ethanol Degradation

Organism: Amborella trichopoda. PlantSEED functional roles with their genes and reactions; genes were assigned by protein similarity to curated Arabidopsis enzymes.

Alcohol dehydrogenase (EC 1.1.1.1)
  genes: evm_27.model.AmTr_v1.0_scaffold00018.80, evm_27.model.AmTr_v1.0_scaffold00040.39, evm_27.model.AmTr_v1.0_scaffold00030.57, evm_27.model.AmTr_v1.0_scaffold00040.38, evm_27.model.AmTr_v1.0_scaffold00015.12, evm_27.model.AmTr_v1.0_scaffold01490.1, evm_27.model.AmTr_v1.0_scaffold00040.36, evm_27.model.AmTr_v1.0_scaffold00071.65, evm_27.model.AmTr_v1.0_scaffold00071.64
  NAD + Ethanol <=> NADH + H+ + Acetaldehyde
Aldehyde dehydrogenase (EC 1.2.1.3)
  genes: evm_27.model.AmTr_v1.0_scaffold00006.309, evm_27.model.AmTr_v1.0_scaffold00024.306, evm_27.model.AmTr_v1.0_scaffold00001.446, evm_27.model.AmTr_v1.0_scaffold00017.264
  H2O + NAD + Acetaldehyde => NADH + Acetate + 2 H+
Acetyl-coenzyme A synthetase (EC 6.2.1.1)
  genes: evm_27.model.AmTr_v1.0_scaffold00016.319
  ATP + CoA + Acetate <=> PPi + AMP + Acetyl-CoA

Class: Other

MetaCyc pathways covered: ethanol degradation II